A KEGG organism pathway
Organism: Erwinia tasmaniensis (Prokaryotes > Bacteria > Enterobacteria > Erwinia)
Projected from a reference pathway through KEGG orthologs, so not all of it need apply to this organism.

Reactions
- D-Glucose 1-phosphate => dTDP-glucose. dTTP + D-Glucose 1-phosphate <=> Diphosphate + dTDP-glucose (R02328, EC 2.7.7.24). Catalysed by glucose-1-phosphate thymidylyltransferase: rmlA (ETA_02020), rffH (ETA_13360).
- dTDP-glucose => dTDP-4-oxo-6-deoxy-D-glucose. dTDP-glucose <=> dTDP-4-oxo-6-deoxy-D-glucose + H2O (R06513, EC 4.2.1.46). Catalysed by dTDP-glucose 4,6-dehydratase: rmlB (ETA_02010), rffG (ETA_13350).

This pathway is Acarbose and validamycin biosynthesis - Erwinia tasmaniensis.
KEGG pathway eta00525
Class: Metabolism > Biosynthesis of other secondary metabolites
